RNA biosynthesis > RNA polymerase II-dependent transcription > transcription initiation > basal transcription factor (TFIIb)
Secale cereale, MapMan bin assignment (PLAZA 5.0)

Identifier: 15.3.3.2
Parent bin: RNA biosynthesis > RNA polymerase II-dependent transcription > transcription initiation

Genes assigned to this bin (1):
- GWHGASIY027478
